A KEGG organism pathway
Organism: Agrococcus phoenicis (Prokaryotes > Bacteria > Actinomycetota > Agrococcus)
Derived from the reference map by orthology, which does not show that the pathway is active here.
Only part of this genome's gene assignments is listed here.

Reactions
* D-Glucose 1-phosphate <=> D-Glucose 6-phosphate (R08639, EC 5.4.2.2). Catalysed by phosphoglucomutase: pgm (AA0Z99_00050).

This pathway is Starch and sucrose metabolism - Agrococcus phoenicis.
KEGG pathway aphn00500
Class: Metabolism > Carbohydrate metabolism
